Alternate Carbon Metabolism in Rugamonas rubra ATCC 43154
Subsystem of EMBL GEMs Rugamonas rubra ATCC 43154, a genome-scale metabolic model of Rugamonas rubra ATCC 43154. It holds 78 reactions and 90 genes.
The model file names no subsystems; reactions are grouped by the subsystem or pathway that their identifiers have in BiGG, VMH, KEGG or MetaCyc, so a group may be only a fragment of its pathway.

1. 5-dehydro-D-gluconate reductase, EC 1.1.1.69
   5-Dehydro-D-gluconate + H+ + NADPH <-> D-Gluconate + NADP+  (cytosol)
   Genes: WP_093387384.1 or WP_093388924.1

2. Gluconokinase, EC 2.7.1.12
   ATP + D-Gluconate -> 6-Phospho-D-gluconate + ADP + H+  (cytosol)
   Genes: WP_093383593.1

3. Arabinose-5-phosphate isomerase, EC 5.3.1.13
   D-Ribulose 5-phosphate <-> D-Arabinose 5-phosphate  (cytosol)
   Genes: WP_093390049.1

4. Alpha-amylase (periplasm)
   1,4-alpha-D-glucan -> Maltohexaose  (periplasm)
   Genes: WP_093384991.1 or WP_093385009.1

5. N-acetylmuramate 6-phosphate hydrolase, EC 4.2.1.126
   N-acetylmuramate 6-phosphate + H2O -> N-Acetyl-D-glucosamine 6-phosphate + D-Lactate  (cytosol)
   Genes: WP_093389318.1

6. Alcohol dehydrogenase (glycerol), EC 1.1.1.72
   D-Glyceraldehyde + H+ + NADH <-> Glycerol + NAD+  (cytosol)
   Genes: WP_093385813.1 or WP_093389949.1

7. Glycerol kinase, EC 2.7.1.30
   ATP + Glycerol -> ADP + Glycerol 3-phosphate + H+  (cytosol)
   Genes: WP_093388816.1

8. Glycerol-3-phosphate dehydrogenase (NADP), EC 1.1.1.94
   Glycerol 3-phosphate + NADP+ <-> Dihydroxyacetone phosphate + H+ + NADPH  (cytosol)
   Genes: WP_093385383.1

9. Alkaline phosphatase, EC 3.1.3.2
   Dihydroxyacetone phosphate + H2O -> Dihydroxyacetone + Phosphate  (cytosol)
   Genes: WP_093389430.1

10. Alcohol dehydrogenase (butanol), EC 1.1.1, 1.1.1.-
   NAD+ + Butanol <-> Butanal + H+ + NADH  (cytosol)
   Genes: WP_093385813.1

11. Aldehyde dehydrogenase (butanal, NAD)
   Butanal + H2O + NAD+ -> Butyrate (n-C4:0) + 2 H+ + NADH  (cytosol)
   Genes: WP_093388309.1 or WP_093388616.1

12. Butyraldehyde:ferredoxin oxidoreductase
   Butanal + H2O + Ferredoxin (oxidized form 4:2) <-> Butyrate (n-C4:0) + 3 H+ + Ferredoxin (reduced form 4:2)  (cytosol)

13. 4-methyl-2-oxopentaoate dehydrogenase (ferredoxin)
   4-Methyl-2-oxopentanoate + CoA + Ferredoxin (oxidized form 4:2) <-> CO2 + H+ + Isovaleryl-CoA + Ferredoxin (reduced form 4:2)  (cytosol)

14. 3-methyl-2-oxobutanoate dehydrogenase (ferredoxin)
   3-Methyl-2-oxobutanoate + CoA + Ferredoxin (oxidized form 4:2) <-> CO2 + H+ + Isobutyryl-CoA + Ferredoxin (reduced form 4:2)  (cytosol)

15. 3-oxoacid CoA-transferase (Succinyl-CoA: 3-methylbutanoate)
   Succinyl-CoA + 3-Methylbutanoic acid <-> Succinate + Isovaleryl-CoA  (cytosol)
   Genes: WP_093388413.1

16. Methylisocitrate lyase, EC 4.1.3.30
   Methylisocitrate <-> Pyruvate + Succinate  (cytosol)
   Genes: WP_093386515.1 or WP_093386853.1

17. 2-dehydro-3-deoxy-6-phosphogalactonate aldolase, EC 4.1.2.55
   2-Dehydro-3-deoxy-D-galactonate 6-phosphate <-> Glyceraldehyde 3-phosphate + Pyruvate  (cytosol)
   Genes: WP_093384933.1

18. Propanoyl-CoA: succinate CoA-transferase, EC 2.8.3.1
   Propanoyl-CoA + Succinate -> Propionate (n-C3:0) + Succinyl-CoA  (cytosol)
   Genes: WP_093388010.1

19. Acetate-CoA ligase (ADP-forming), EC 6.2.1.13
   ATP + CoA + Propionate (n-C3:0) -> ADP + Phosphate + Propanoyl-CoA  (cytosol)
   Genes: WP_093386525.1 or WP_093387476.1

20. 2-methylcitrate synthase, EC 2.3.3.5
   H2O + Oxaloacetate + Propanoyl-CoA -> 2-Methylcitrate + CoA + H+  (cytosol)
   Genes: WP_093386518.1

21. 2-methylcitrate dehydratase, EC 4.2.1.79
   2-Methylcitrate -> Cis-2-Methylaconitate + H2O  (cytosol)

22. 2-methylisocitrate dehydratase, EC 4.2.1.99
   Cis-2-Methylaconitate + H2O <-> Methylisocitrate  (cytosol)
   Genes: WP_093386520.1 or WP_093388020.1 or WP_093388702.1

23. Methylmalonyl-CoA mutase, EC 5.4.99.2
   Succinyl-CoA -> (R)-Methylmalonyl-CoA  (cytosol)

24. Methylmalonyl-CoA epimerase, EC 5.1.99.1
   (R)-Methylmalonyl-CoA <-> (S)-Methylmalonyl-CoA  (cytosol)
   Genes: WP_093390641.1

25. Aldehyde dehydrogenase (propanal, NADP)
   H2O + NADP+ + Propanal -> 2 H+ + NADPH + Propionate (n-C3:0)  (cytosol)
   Genes: WP_093391129.1

26. Allantoate amidohydrolase, EC 3.5.3.9
   Allantoate + 2 H+ + 2 H2O -> CO2 + 2 Ammonium + (-)-Ureidoglycolate  (cytosol)
   Genes: WP_093388893.1

27. L-fucose isomerase, EC 5.3.1.3
   D Arabinose <-> D-Ribulose  (cytosol)
   Genes: WP_093387781.1

28. 3,5-cyclic-nucleotide phosphodiesterase
   H2O + Cyclic diguanosine monophosphate -> H+ + 5-Phosphoguanylyl(3->5)guanosine  (cytosol)
   Genes: WP_093383550.1 or WP_093385468.1 or WP_093385944.1 or WP_093386679.1 or WP_093387879.1 or WP_093388438.1 or WP_093388457.1 or WP_093388975.1 or WP_093389325.1 or WP_093389360.1 or WP_093389365.1 or WP_093389484.1 or WP_093389892.1 or WP_093390140.1

29. Galactonate dehydratase, EC 4.2.1.6
   D-Galactonate -> 2-Dehydro-3-deoxy-D-galactonate + H2O  (cytosol)
   Genes: WP_093384933.1

30. 2-dehydro-3-deoxygalactonokinase, EC 2.7.1.58
   2-Dehydro-3-deoxy-D-galactonate + ATP -> 2-Dehydro-3-deoxy-D-galactonate 6-phosphate + ADP + H+  (cytosol)
   Genes: WP_093384936.1

31. A-galactosidase (melibiose), EC 3.2.1.22
   H2O + Melibiose -> D-Galactose + D-Glucose  (cytosol)
   Genes: WP_093384998.1

32. Galactokinase, EC 2.7.1.6
   ATP + D-Galactose <-> ADP + Alpha-D-Galactose 1-phosphate + H+  (cytosol)
   Genes: WP_093388179.1

33. Glucuronate isomerase (D-glucuronate), EC 5.3.1.12
   D-Glucuronate <-> D-Fructuronate  (cytosol)

34. Mannonate oxidoreductase, EC 1.1.1.57
   D-Mannonate + NAD+ <-> D-Fructuronate + H+ + NADH  (cytosol)
   Genes: WP_093391309.1

35. 3-hydroxyadipyl-CoA dehydrogenase (NAD+), EC 1.1.1.35
   (3S)-3-Hydroxyadipyl-CoA + NAD+ <-> H+ + NADH + 3-Oxoadipyl-CoA  (cytosol)

36. Hydroxypyruvate isomerase, EC 5.3.1.22
   Hydroxypyruvate <-> 2-Hydroxy-3-oxopropanoate  (cytosol)
   Genes: WP_093388883.1

37. Tartronate semialdehyde reductase, EC 1.1.1.60
   2-Hydroxy-3-oxopropanoate + H+ + NADH <-> (R)-Glycerate + NAD+  (cytosol)
   Genes: WP_093388884.1 or WP_093389151.1

38. Hydroxypyruvate reductase (NADH), EC 1.1.1.81
   H+ + Hydroxypyruvate + NADH -> (R)-Glycerate + NAD+  (cytosol)
   Genes: WP_093389228.1 or WP_093389778.1 or WP_093390599.1

39. Hydroxypyruvate reductase (NADPH), EC 1.1.1.81
   H+ + Hydroxypyruvate + NADPH -> (R)-Glycerate + NADP+  (cytosol)
   Genes: WP_093389228.1

40. Ketoinositol reductase
   Myo-Inositol + NADP+ <-> H+ + NADPH + 2-Inosose  (cytosol)
   Genes: WP_093389350.1

41. B-galactosidase, EC 3.2.1.23
   H2O + Lactose -> D-Galactose + D-Glucose  (periplasm)
   Genes: WP_093389978.1

42. Lactaldehyde dehydrogenase, EC 1.2.1.22
   H2O + L-Lactaldehyde + NAD+ -> 2 H+ + L-Lactate + NADH  (cytosol)
   Genes: WP_093388309.1 or WP_093388616.1 or WP_093389949.1 or WP_093391129.1

43. Lacaldehyde reductase (S-propane-1,2-diol forming), EC 1.1.1.77
   H+ + L-Lactaldehyde + NADH <-> (S)-Propane-1,2-diol + NAD+  (cytosol)
   Genes: WP_093385813.1 or WP_093388616.1

44. Maltodextrin glucosidase (maltoheptaose), EC 3.2.1.20
   H2O + Maltoheptaose -> D-Glucose + Maltohexaose  (cytosol)
   Genes: WP_093384998.1 or WP_093385179.1

45. Maltodextrin glucosidase (maltohexaose), EC 3.2.1.20
   H2O + Maltohexaose -> D-Glucose + Maltopentaose  (cytosol)
   Genes: WP_093384998.1 or WP_093385179.1

46. Maltodextrin glucosidase (maltopentaose), EC 3.2.1.74
   H2O + Maltopentaose -> D-Glucose + Maltotetraose  (cytosol)
   Genes: WP_093384998.1 or WP_093385179.1

47. Maltodextrin glucosidase (maltotetraose)
   H2O + Maltotetraose -> D-Glucose + Maltotriose  (cytosol)
   Genes: WP_093384998.1 or WP_093385179.1

48. Maltodextrin glucosidase (maltotriose), EC 3.2.1.20
   H2O + Maltotriose -> D-Glucose + Maltose  (cytosol)
   Genes: WP_093384998.1 or WP_093385179.1

49. Maltose trehalose isomerase, EC 5.4.99.16
   Trehalose <-> Maltose  (cytosol)
   Genes: WP_093389090.1

50. Maltodextrin phosphorylase (maltoheptaose), EC 2.4.1.1
   Maltoheptaose + Phosphate <-> D-Glucose 1-phosphate + Maltohexaose  (cytosol)

51. Phosphoglucomutase, EC 5.4.2.5
   D-Glucose 1-phosphate <-> D-Glucose 6-phosphate  (cytosol)
   Genes: WP_093388045.1 or WP_093388824.1

52. D-mannonate hydrolyase, EC 4.2.1.8
   D-Mannonate -> 2-Dehydro-3-deoxy-D-gluconate + H2O  (cytosol)

53. Phenylacetate-CoA ligase, EC 6.2.1.30
   ATP + CoA + Phenylacetic acid -> AMP + Phenylacetyl-CoA + Diphosphate  (cytosol)
   Genes: WP_093382334.1 or WP_093383397.1 or WP_093385688.1 or WP_093388704.1 or WP_093388705.1

54. Phosphoglycolate phosphatase, EC 3.1.3.18
   2-Phosphoglycolate + H2O -> Glycolate + Phosphate  (cytosol)
   Genes: WP_093388872.1 or WP_093389459.1 or WP_093390346.1

55. Glycolate oxidase
   Glycolate + Ubiquinone-8 -> Glyoxylate + Ubiquinol-8  (cytosol)
   Genes: (WP_093389966.1 and WP_093389967.1) or (WP_093389966.1 and WP_093389967.1 and WP_093389968.1)

56. Glycolate oxidase
   Glycolate + Menaquinone 8 -> Glyoxylate + Menaquinol 8  (cytosol)
   Genes: (WP_093389966.1 and WP_093389967.1) or (WP_093389966.1 and WP_093389967.1 and WP_093389968.1)

57. Glycolate oxidase
   2-Demethylmenaquinone 8 + Glycolate -> 2-Demethylmenaquinol 8 + Glyoxylate  (cytosol)
   Genes: (WP_093389966.1 and WP_093389967.1) or (WP_093389966.1 and WP_093389967.1 and WP_093389968.1)

58. Phosphomannomutase, EC 5.4.2.8
   D-Mannose 1-phosphate <-> D-Mannose 6-phosphate  (cytosol)
   Genes: WP_093382694.1

59. Mannose-6-phosphate isomerase, EC 5.3.1.8
   D-Mannose 6-phosphate <-> D-Fructose 6-phosphate  (cytosol)

60. Phosphopentomutase, EC 5.4.2, 5.4.2.2, 5.4.2.7
   Alpha-D-Ribose 1-phosphate <-> Alpha-D-Ribose 5-phosphate  (cytosol)
   Genes: WP_093384993.1 or WP_093388307.1

61. Phosphopentomutase 2 (deoxyribose), EC 5.4.2.7
   2-Deoxy-D-ribose 1-phosphate <-> 2-Deoxy-D-ribose 5-phosphate  (cytosol)
   Genes: WP_093388307.1

62. Deoxyribose-phosphate aldolase, EC 4.1.2.4
   2-Deoxy-D-ribose 5-phosphate -> Acetaldehyde + Glyceraldehyde 3-phosphate  (cytosol)
   Genes: WP_093388308.1

63. Aldehyde dehydrogenase (acetaldehyde, NAD), EC 1.2.1.5
   Acetaldehyde + H2O + NAD+ -> Acetate + 2 H+ + NADH  (cytosol)
   Genes: WP_093388309.1 or WP_093388616.1 or WP_093389605.1 or WP_093391129.1 or (WP_093388309.1 and WP_093388616.1)

64. Aldehyde dehydrogenase (acetaldehyde, NADP), EC 1.2.1.5
   Acetaldehyde + H2O + NADP+ -> Acetate + 2 H+ + NADPH  (cytosol)
   Genes: WP_093391129.1

65. Ribokinase, EC 2.7.1.15
   ATP + D-Ribose -> ADP + H+ + Alpha-D-Ribose 5-phosphate  (cytosol)
   Genes: WP_093384970.1

66. Sucrose hydrolyzing enzyme, EC 3.2.1.48
   H2O + Sucrose -> D-Fructose + D-Glucose  (cytosol)
   Genes: WP_093385179.1

67. Hexokinase (D-fructose:ATP), EC 2.7.1.4
   ATP + D-Fructose -> ADP + D-Fructose 6-phosphate + H+  (cytosol)
   Genes: WP_093383064.1 or WP_093383079.1 or WP_093389089.1

68. Trehalose-6-phosphate hydrolase, EC 3.2.1.93
   H2O + Alpha,alpha'-Trehalose 6-phosphate -> D-Glucose 6-phosphate + D-Glucose  (cytosol)
   Genes: WP_093385009.1

69. Trehalose-phosphatase, EC 3.1.3.12
   H2O + Alpha,alpha'-Trehalose 6-phosphate -> Phosphate + Trehalose  (cytosol)
   Genes: WP_093384156.1

70. UDPglucose 4-epimerase, EC 5.1.3.2
   UDPglucose <-> UDPgalactose  (cytosol)
   Genes: WP_093386410.1 or WP_093387902.1 or WP_093388185.1

71. Xylose isomerase, EC 5.3.1.5
   D-Xylose <-> D-Xylulose  (cytosol)

72. Xylulokinase, EC 2.7.1.17
   ATP + D-Xylulose -> ADP + H+ + D-Xylulose 5-phosphate  (cytosol)
   Genes: WP_093387316.1 or WP_093391307.1

73. Formyl-CoA Transferase, EC 2.8.3.16
   Formyl-CoA + Oxalate <-> Formate + Oxalyl-CoA  (cytosol)
   Genes: WP_093388352.1

74. Oxalyl-CoA decarboxylase, EC 4.1.1.8
   H+ + Oxalyl-CoA -> CO2 + Formyl-CoA  (cytosol)

75. Gamma-glutamyl-gamma aminobutyric acid dehydrogenase, EC 1.2.1.-
   Gamma-glutamyl-gamma-butyraldehyde + H2O + NADP+ <-> Gamma-glutamyl-gamma aminobutyric acid + 2 H+ + NADPH  (cytosol)

76. Gamma-glutamyl-gamma-aminobutyric acid hydrolase, EC 3.5.1.94
   Gamma-glutamyl-gamma aminobutyric acid + H2O -> 4-Aminobutanoate + L-Glutamate  (cytosol)
   Genes: WP_093391260.1

77. Gamma glutamyl putrescine synthase, EC 6.3.1.11
   ATP + L-Glutamate + Putrescine -> ADP + Gamma-glutamyl-putrescine + H+ + Phosphate  (cytosol)
   Genes: WP_093391029.1 or WP_093391259.1

78. Gamma glutamyl putrescine oxidase
   Gamma-glutamyl-putrescine + H2O + O2 -> Gamma-glutamyl-gamma-butyraldehyde + Hydrogen peroxide + Ammonium  (cytosol)
   Genes: WP_093389620.1